MapMan bin: Solute transport > channels > calcium-dependent anion channel (Ca-ClC)
Species: Actinidia chinensis
Database: MapMan bin assignment (PLAZA 5.0)
Identifier: 24.3.14
Parent bin: Solute transport > channels

Genes assigned to this bin (2):
- Actinidia21738
- Actinidia32127
